Organism: Populus trichocarpa
Source: MapMan bin assignment (PLAZA 5.0)

Genes assigned to this bin (2):
- LOC18098001 (AP-2 complex subunit alpha-1)
- LOC7474927 (AP-2 complex subunit alpha-1)

MapMan bin: Vesicle trafficking > post-Golgi trafficking > clathrin coated vesicle (CCV) machinery > AP-2 cargo adaptor complex > large subunit alpha (AP2A)
Identifier: 22.3.1.3.1
Parent bin: Vesicle trafficking > post-Golgi trafficking > clathrin coated vesicle (CCV) machinery > AP-2 cargo adaptor complex
